# Sedoheptulose Bisphosphate Bypass (SMP0488353)

Organism: Kingella oralis ATCC 51147
Category: Metabolite Pathway / Metabolic
Propagated by homology from SMP0002110

## Proteins
Thioredoxin reductase; Aldolase; Pyruvate dehydrogenase

## Genes in the diagram
trxB, rfaE, fba

## Compounds and other labels in the diagram
Adenosine diphosphate; Adenosine triphosphate; D-Erythrose 4-phosphate; D-Sedoheptulose 7-phosphate; Glycerone phosphate; Hydrogen Ion; Phosphate; Protein; Sedoheptulose 1,7-bisphosphate

## Description
Sedoheptulose bisphospate bypass pathway demonstrates a series of reaction that form D-Erythrose 4-phosphate for pentose phosphate pathway and glycerone phosphate for glycolysis and pyruvate dehydrogenase pathway. D-Sedoheptulose 7-phosphate is obtained from pentose phosphate pathway, which later converted to sedoheptulose 1,7-bisphosphate via 6-phosphofructokinase-1. Fructose-bisphosphate aldolase class 2 catalyzes sedoheptulose 1,7-bisphosphate to form D-Erythrose 4-phosphate and pyruvate dehydrogenase.